Glyoxylate cycle in Photobacterium carnosum

Class: Carbohydrate metabolism. Proteins placed by automatic annotation (unreviewed entries).

Sub-pathway: (S)-malate from isocitrate
Step 2 of 2: malate synthase (EC 2.3.3.9). Genes: CIK00_18840 (A0A2N4UMU3)
  glyoxylate + acetyl-CoA + H2O = (S)-malate + CoA + H(+) [RHEA:18181]
